Organism: Upupa epops. Proteins placed by automatic annotation (unreviewed entries).

Sub-pathway: myo-inositol from D-glucose 6-phosphate
Step 1 of 2: inositol-3-phosphate synthase (EC 5.5.1.4). Genes: Isyna1a (UPUEPO_R14637, A0A7K6AJ92)
  D-glucose 6-phosphate = 1D-myo-inositol 3-phosphate [RHEA:10716]
Step 2 of 2: inositol-phosphate phosphatase (EC 3.1.3.25). Genes: Impa2 (UPUEPO_R13214, A0A7K6B1W3)
  a myo-inositol phosphate + H2O = myo-inositol + phosphate [RHEA:24056]

Not placed at a step:
Other members. Genes: Impa1 (UPUEPO_R00416, A0A7K6BCW8)

Pathway: myo-inositol biosynthesis (polyol metabolism) in Upupa epops.
